Organism: Trichloromonas acetexigens. Proteins placed by automatic annotation (unreviewed entries).

Sub-pathway: D-glyceraldehyde 3-phosphate and beta-D-fructose 6-phosphate from D-ribose 5-phosphate and D-xylulose 5-phosphate (non-oxidative stage)
Step 2 of 3: transaldolase (EC 2.2.1.2). Genes: fsa (FL622_11045, A0A550JBI8)
  D-sedoheptulose 7-phosphate + D-glyceraldehyde 3-phosphate = D-erythrose 4-phosphate + beta-D-fructose 6-phosphate [RHEA:17053]

Sub-pathway: D-ribulose 5-phosphate from D-glucose 6-phosphate (oxidative stage)
Step 2 of 3: 6-phosphogluconolactonase (EC 3.1.1.31). Genes: pgl (FL622_16685, A0A550J3S8)
  6-phospho-D-glucono-1,5-lactone + H2O = 6-phospho-D-gluconate + H(+) [RHEA:12556]

Not placed at a step:
Other members. Genes: gnd (FL622_16675, A0A550J3Q7)

Pathway: pentose phosphate pathway (carbohydrate degradation) in Trichloromonas acetexigens.
